Isoprenoid biosynthesis in Jiella pelagia HL-NP1

Genome GCF_026898155.1 (Alphaproteobacteria); 7 of 18 orthologous groups present.

- GlpA, Glycerol-3-phosphate dehydrogenase (COG0578; EC 1.1.5.3): OH818_RS23540 (WP_268880768.1, 581 aa)
  a quinone + sn-glycerol 3-phosphate = dihydroxyacetone phosphate + a quinol
- GldA, Glycerol dehydrogenase (COG0371; EC 1.1.1.6): OH818_RS01055 (WP_268879220.1, 383 aa), OH818_RS05980 (WP_268882183.1, 355 aa)
  glycerol + NAD(+) = dihydroxyacetone + NADH + H(+)
- IspA, Geranylgeranyl pyrophosphate synthase (COG0142; EC 2.5.1.10): OH818_RS09035 (WP_268882694.1, 338 aa), OH818_RS12575 (WP_268883291.1, 300 aa), OH818_RS23215 (WP_268880714.1, 110 aa)
  isopentenyl diphosphate + (2E)-geranyl diphosphate = (2E,6E)-farnesyl diphosphate + diphosphate
- IspD, 2-C-methyl-D-erythritol 4-phosphate cytidylyltransferase (COG1211; EC 2.7.7.60): OH818_RS25915 (WP_268883888.1, 406 aa)
  2-C-methyl-D-erythritol 4-phosphate + CTP + H(+) = 4-CDP-2-C-methyl-D-erythritol + diphosphate
- IspE, 4-diphosphocytidyl-2-C-methyl-D-erythritol 2-phosphate synthase (COG1947; EC 2.7.1.148): OH818_RS09045 (WP_268882696.1, 323 aa)
  4-CDP-2-C-methyl-D-erythritol + ATP = 4-CDP-2-C-methyl-D-erythritol 2-phosphate + ADP + H(+)
- IspF, 2-C-methyl-D-erythritol 2,4-cyclodiphosphate synthase (COG0245; EC 4.6.1.12): OH818_RS25915 (WP_268883888.1, 406 aa)
  4-CDP-2-C-methyl-D-erythritol 2-phosphate = 2-C-methyl-D-erythritol 2,4-cyclic diphosphate + CMP
- IspH, 4-Hydroxy-3-methylbut-2-enyl diphosphate reductase IspH (COG0761; EC 1.17.7.4): OH818_RS14190 (WP_268883737.1, 333 aa)
  (1) isopentenyl diphosphate + 2 oxidized [2Fe-2S]-[ferredoxin] + H2O = (2E)-4-hydroxy-3-methylbut-2-enyl diphosphate + 2 reduced [2Fe-2S]-[ferredoxin] + 2 H(+). (2) dimethylallyl diphosphate + 2 oxidized [2Fe-2S]-[ferredoxin] + H2O = (2E)-4-hydroxy-3-methylbut-2-enyl diphosphate + 2 reduced [2Fe-2S]-[ferredoxin] + 2 H(+)
Not found in this genome: GpsA (COG0240), DAK1 (COG2376), PksG (COG3425), HMG1 (COG1257), ERG12 (COG1577), ERG8 (COG3890), MVD1 (COG3407), Idi (COG1443), LldD (COG1304), Dxr (COG0743), IspG (COG0821)
